Carbohydrate metabolism > starch metabolism > degradation > hydrolysis and phosphorolysis > starch-debranching activities > pullulanase (PU1)
Chlamydomonas reinhardtii, MapMan bin assignment (PLAZA 5.0)

Identifier: 3.2.3.3.2.2
Parent bin: Carbohydrate metabolism > starch metabolism > degradation > hydrolysis and phosphorolysis > starch-debranching activities

Genes assigned to this bin (1):
- CHLRE_11g476650v5 (uncharacterized protein)
